Organism: Helianthus annuus
Source: MapMan bin assignment (PLAZA 5.0)

Genes assigned to this bin (1):
- HanXRQChr01g0004771

MapMan bin: Coenzyme metabolism > iron-sulfur cluster assembly machinery > cytosolic CIA system > transfer phase > assembly factor (NAR1)
Identifier: 7.11.3.2.4
Parent bin: Coenzyme metabolism > iron-sulfur cluster assembly machinery > cytosolic CIA system > transfer phase
